Nucleotide metabolism

Organism: Glycine max
Source: Plant Reactome R-GMA-5655149; GO: nucleotide metabolic process (GO:0009117)

Inferred computationally, by protein orthology, from the curated rice pathway; names of forms and residue numbers follow that pathway's proteins.

Parent pathway: Metabolism and regulation
Contains the pathways:
- PRPP biosynthesis I
- Ureide biosynthesis

Genes (sub-pathways included) (18): GLYMA_08G164100, GLYMA_15G034000, IMPDH1, LOC100776954, LOC100778753, LOC100783631, LOC100788368, LOC100789585, LOC100796573, LOC100799836, LOC100800309, LOC100805930, LOC100809841, LOC100812868, LOC100814236, LOC100816430, UR2, UR9